Organism: Leishmania enriettii. Proteins placed by automatic annotation (unreviewed entries).

Sub-pathway: L-alanine and anthranilate from L-kynurenine
Step 1 of 1: kynureninase (EC 3.7.1.3). Genes: KYNU (CUR178_03993, A0A836GZS0)
  3-hydroxy-L-kynurenine + H2O = 3-hydroxyanthranilate + L-alanine + H(+) [RHEA:25143]
  L-kynurenine + H2O = anthranilate + L-alanine + H(+) [RHEA:16813]

Pathway: L-kynurenine degradation (amino-acid degradation) in Leishmania enriettii.
